L-methionine biosynthesis II (plants)

Organism: Phaseolus vulgaris
Source: CommonbeanCyc enzyme list, placed on PMN pathways by enzyme name (computationally predicted pathway/genome database)

Reaction steps:
1. L-homoserine + ATP => H+ + O-phospho-L-homoserine + ADP (EC 2.7.1.39; HOMOSERKIN-RXN)
   enzyme: homoserine kinase, encoded by Phvul.008G292300
2. L-cysteine + O-phospho-L-homoserine => L-cystathionine + phosphate (EC 2.5.1.48; CYSPH-RXN)
   no enzyme is linked to this step in the database
3. L-cystathionine => 2-aminoprop-2-enoate + L-homocysteine (EC 4.4.1.8; RXN-15131)
   no enzyme is linked to this step in the database
4. 2-aminoprop-2-enoate => 2-iminopropanoate (RXN-15124; spontaneous)
5. 2-iminopropanoate + H2O => pyruvate + ammonium (EC 3.5.99.10; RXN-15127; spontaneous)
   enzyme: 2-iminopropanoate deaminase, encoded by Phvul.006G043400, Phvul.008G266800
6. 5-methyltetrahydropteroyl tri-L-glutamate + L-homocysteine => tetrahydropteroyl tri-L-glutamate + L-methionine (EC 2.1.1.14; HOMOCYSMET-RXN)
   enzyme: cobalamin-independent homocysteine transmethylase, encoded by Phvul.001G113800, Phvul.004G051600, Phvul.005G048200
   follows step 3

Genes (6): Phvul.008G292300, Phvul.006G043400, Phvul.008G266800, Phvul.001G113800, Phvul.004G051600, Phvul.005G048200

Identifier: PWY-702
Synonyms: L-methionine biosynthesis via O-phospho-homoserine
Pathway class: L-methionine De Novo Biosynthesis
Part of: superpathway of L-lysine, L-threonine and L-methionine biosynthesis II
Evidence in the reference record: computational

Summary (from the reference record of this pathway):
Methionine biosynthesis in plants differs from that in microorganisms. O-phospho-homoserine, instead of O-succinyl-homoserine, is the intermediate converting homoserine to cystathionine. Plants can utilize 5-methyltetrahydropteroyltriglutamate, S-methylmethionine, and S-adenosylmethionine as methyl donors in converting homocysteine to methionine.
